GDP-alpha-D-mannose biosynthesis in Salinisphaera hydrothermalis C41B8

Class: Nucleotide-sugar biosynthesis. Proteins placed by automatic annotation (unreviewed entries).

Sub-pathway: GDP-alpha-D-mannose from alpha-D-mannose 1-phosphate (GTP route)
Step 1 of 1: mannose-1-phosphate guanylyltransferase (EC 2.7.7.13). Genes: C41B8_07970 (A0A084IM04)
  alpha-D-mannose 1-phosphate + GTP + H(+) = GDP-alpha-D-mannose + diphosphate [RHEA:15229]
